L-leucine biosynthesis in Chitinophaga polysaccharea

Class: Amino-acid biosynthesis. Proteins placed by automatic annotation (unreviewed entries).

Sub-pathway: L-leucine from 3-methyl-2-oxobutanoate
Step 1 of 4: 2-isopropylmalate synthase (EC 2.3.3.13). Genes: leuA (FHW36_106275, A0A561PLQ5)
  3-methyl-2-oxobutanoate + acetyl-CoA + H2O = (2S)-2-isopropylmalate + CoA + H(+) [RHEA:21524]
Step 2 of 4: 3-isopropylmalate dehydratase (EC 4.2.1.33). Genes: leuD (FHW36_106277, A0A561PLR0), leuC (FHW36_106279, A0A561PLR8), FHW36_102553 (A0A561PXE2), FHW36_102554 (A0A561PXF3)
  (2R,3S)-3-isopropylmalate = (2S)-2-isopropylmalate [RHEA:32287]
Step 3 of 4: 3-isopropylmalate dehydrogenase (EC 1.1.1.85). Genes: leuB (FHW36_106276, A0A561PLQ4), leuB (FHW36_102556, A0A561PXH1)
  (2R,3S)-3-isopropylmalate + NAD(+) = 4-methyl-2-oxopentanoate + CO2 + NADH [RHEA:32271]
Step 4 of 4: branched-chain-amino-acid transaminase (EC 2.6.1.42). Genes: FHW36_107419 (A0A561PH82)
  L-isoleucine + 2-oxoglutarate = (S)-3-methyl-2-oxopentanoate + L-glutamate [RHEA:24801]
  L-leucine + 2-oxoglutarate = 4-methyl-2-oxopentanoate + L-glutamate [RHEA:18321]
  L-valine + 2-oxoglutarate = 3-methyl-2-oxobutanoate + L-glutamate [RHEA:24813]
Step 4 of 4: branched-chain-amino-acid transaminase (EC 2.6.1.42). Genes: ilvE (FHW36_107112, A0A561PGF8)
  L-isoleucine + 2-oxoglutarate = (S)-3-methyl-2-oxopentanoate + L-glutamate [RHEA:24801]
  L-valine + 2-oxoglutarate = 3-methyl-2-oxobutanoate + L-glutamate [RHEA:24813]
  L-leucine + 2-oxoglutarate = 4-methyl-2-oxopentanoate + L-glutamate [RHEA:18321]
